EMBL GEMs Frankia elaeagni BMG5 12: Transport, extracellular
Organism: Frankia elaeagni BMG5 12
22 reactions and 16 genes.
The model file names no subsystems; reactions are grouped by the subsystem or pathway that their identifiers have in BiGG, VMH, KEGG or MetaCyc, so a group may be only a fragment of its pathway.

1. Acetaldehyde reversible transport (ACALDt)
   Acetaldehyde [extracellular space] ⇌ Acetaldehyde [cytosol]
   Genes: none (spontaneous)

2. D arabinose reversible transport (ARAB_Dt)
   D Arabinose [extracellular space] ⇌ D Arabinose [cytosol]

3. L arganine reversible transport via proton symport (ARGt2r)
   L-Arginine [extracellular space] + H+ [extracellular space] → L-Arginine [cytosol] + H+ [cytosol]
   Genes: WP_084692357.1

4. Benzoate transport (diffusion) (BZt)
   Benzoate [extracellular space] ⇌ Benzoate [cytosol]
   Genes: none (spontaneous)

5. Lysine/Cadaverine antiporter (CADVt)
   1,5-Diaminopentane [cytosol] + H+ [extracellular space] + L-Lysine [extracellular space] → H+ [cytosol] + L-Lysine [cytosol] + 1,5-Diaminopentane [extracellular space]

6. Choline transport via proton symport (CHLt2)
   Choline [extracellular space] + H+ [extracellular space] ⇌ Choline [cytosol] + H+ [cytosol]

7. CO2 transporter via diffusion (CO2t)
   CO2 [extracellular space] ⇌ CO2 [cytosol]
   Genes: none (spontaneous)

8. Ethanolamine transport via diffusion  extracellular (ETHAt)
   Ethanolamine [extracellular space] ⇌ Ethanolamine [cytosol]

9. D-glucose transport in via proton symport (GLCt2)
   D-Glucose [extracellular space] + H+ [extracellular space] → D-Glucose [cytosol] + H+ [cytosol]
   Genes: WP_018638089.1

10. Glyceraldehyde facilitated diffusion (GLYALDt)
   D-Glyceraldehyde [extracellular space] ⇌ D-Glyceraldehyde [cytosol]
   Genes: WP_084692181.1

11. Glycerol transport via channel (GLYCt)
   Glycerol [cytosol] ⇌ Glycerol [extracellular space]
   Genes: WP_084692181.1

12. Glycine reversible transport via proton symport (GLYt2r)
   Glycine [extracellular space] + H+ [extracellular space] ⇌ Glycine [cytosol] + H+ [cytosol]
   Genes: WP_018638095.1

13. H2O transport via diffusion (H2Ot)
   H2O [extracellular space] ⇌ H2O [cytosol]
   Genes: WP_018637927.1 or WP_018637975.1 (can also be spontaneous)

14. H2St
   Hydrogen sulfide [extracellular space] ⇌ Hydrogen sulfide [cytosol]
   Genes: none (spontaneous)

15. Potassium reversible transport  via proton symport (Kt2r)
   H+ [extracellular space] + Potassium [extracellular space] → H+ [cytosol] + Potassium [cytosol]
   Genes: WP_018635248.1 or (WP_018635247.1 and WP_018635248.1)

16. Mannose-6-phosphate transport via phosphate antiport (MAN6Pt6_2)
   2 Phosphate [cytosol] + D-Mannose 6-phosphate [extracellular space] → D-Mannose 6-phosphate [cytosol] + 2 Phosphate [extracellular space]

17. Sodium proton antiporter  HNA is 11 (NAt3_1)
   Sodium [cytosol] + H+ [extracellular space] → H+ [cytosol] + Sodium [extracellular space]
   Genes: WP_018634889.1 or WP_018634890.1 or WP_018634891.1 or WP_018634894.1 or WP_026310738.1 or WP_035739790.1

18. Ammonia reversible transport (NH4t)
   Ammonium [extracellular space] ⇌ Ammonium [cytosol]
   Genes: WP_018638616.1 (can also be spontaneous)

19. NO transport (diffusion) (NOt)
   Nitric oxide [extracellular space] ⇌ Nitric oxide [cytosol]

20. O2 transport  diffusion (O2t)
   O2 [extracellular space] ⇌ O2 [cytosol]
   Genes: none (spontaneous)

21. Spermidine transport out via proton antiport (SPMDt3)
   Spermidine [cytosol] + H+ [extracellular space] → H+ [cytosol] + Spermidine [extracellular space]
   Genes: WP_018635156.1

22. Urea transport via facilitate diffusion (UREAt)
   Urea [extracellular space] ⇌ Urea [cytosol]
   Genes: WP_084692181.1

Genes: WP_084692357.1, WP_018638089.1, WP_084692181.1, WP_018638095.1, WP_018637927.1, WP_018637975.1, WP_018635248.1, WP_018635247.1, WP_018634889.1, WP_018634890.1, WP_018634891.1, WP_018634894.1, WP_026310738.1, WP_035739790.1, WP_018638616.1, WP_018635156.1